Pathway: Cholinergic synapse - Phodopus roborovskii (desert hamster)
KEGG pathway prob04725
Organism: Phodopus roborovskii (desert hamster) (Eukaryotes > Animals > Mammals > Rodents)
Projected from a reference pathway through KEGG orthologs, so not all of it need apply to this organism.
Class: Organismal Systems > Nervous system

Acetylcholine (ACh) is a neurotransmitter widely distributed in the central (and also peripheral, autonomic and enteric) nervous system (CNS). In the CNS, ACh facilitates many functions, such as learning, memory, attention and motor control. When released in the synaptic cleft, ACh binds to two distinct types of receptors: Ionotropic nicotinic acetylcholine receptors (nAChR) and metabotropic muscarinic acetylcholine receptors (mAChRs). The activation of nAChR by ACh leads to the rapid influx of Na+ and Ca2+ and subsequent cellular depolarization. Activation of mAChRs is relatively slow (milliseconds to seconds) and, depending on the subtypes present (M1-M5), they directly alter cellular homeostasis of phospholipase C, inositol trisphosphate, cAMP, and free calcium. In the cleft, ACh may also be hydrolyzed by acetylcholinesterase (AChE) into choline and acetate. The choline derived from ACh hydrolysis is recovered by a presynaptic high-affinity choline transporter (CHT).

## Interactions and regulation (reference wiring, genes placed by orthology)
* Calcium cation activates Prkca/Prkcb/Prkcg.
* Acetylcholine activates Chrm2, Chrm4, 127238019 [CHRNA7], Chrm1/Chrm3/Chrm5, Chrm5, Chrm3, Chrm1 and Chrna4 group (Chrna4, Chrnb2, Chrna3, Chrnb4, Chrna6, 127238019 [CHRNA7], 127215786 [CHRNA3]).
* Chrm2 activates Gnai1 group (Gnai1, Gnai3, Gnai2, Gnao1, Gnb1, Gnb2, Gnb3, Gnb4, Gnb5, Gng3, Gng4, Gngt1).
* Gnai1 group inhibits Cacna1b/127229890 [CACNA1A].
* Chrm4 activates Gnai1 group.
* Chrm1 activates Gna11/127229038 [GNAQ].
* Gna11/127229038 [GNAQ] activates Plcb4 group (Plcb4, Plcb1, Plcb2, Plcb3).
* Plcb4 group activates D-myo-Inositol 1,4,5-trisphosphate and Diacylglycerol.
* Diacylglycerol activates Prkca/Prkcb/Prkcg.
* D-myo-Inositol 1,4,5-trisphosphate activates Itpr1/Itpr2/Itpr3.
* Chrm3 activates Gna11/127229038 [GNAQ].
* Chrm5 activates Gna11/127229038 [GNAQ].
* Gnai1 group activates Kcnj3/Kcnj6 and Pik3cg/Pik3r6/Pik3r5.
* Gnai1 group inhibits Adcy1 group (Adcy1, Adcy2, Adcy3, Adcy4, Adcy5, Adcy6, Adcy7, Adcy8, Adcy9).
* Pik3cg/Pik3r6/Pik3r5 indirectly activates Hras/Kras/Nras.
* Hras/Kras/Nras indirectly activates Map2k1.
* Map2k1 activates Mapk1/Mapk3/127216731 [ERK] by phosphorylation.
* Mapk1/Mapk3/127216731 [ERK] activates Fos.
* Adcy1 group activates 3',5'-Cyclic AMP.
* 3',5'-Cyclic AMP activates Prkaca/Prkacb.
* Prkaca/Prkacb activates Sodium cation/Calcium cation.
* Prkaca/Prkacb activates Adcy1 group.
* Prkaca/Prkacb indirectly activates Mapk1/Mapk3/127216731 [ERK].
* Sodium cation/Calcium cation activates Camk2g group (Camk2g, Camk2d, Camk2b, Camk2a, Camk4) and Fyn.
* Fyn activates Pik3cd group (Pik3cd, Pik3ca, Pik3cb, Pik3r2, Pik3r1, Pik3r3).
* Pik3cd group activates Akt3/Akt1/Akt2 by phosphorylation.
* Akt3/Akt1/Akt2 activates Bcl2.
* Camk2g group indirectly activates Mapk1/Mapk3/127216731 [ERK].
* Mapk1/Mapk3/127216731 [ERK] indirectly activates Creb1 group (Creb1, Atf4, Creb3l2, Creb3l3, Creb3l1, Creb3, Creb3l4, Creb5, 127217490 [CREB3]).
* Chrna4 group activates Jak2.
* Jak2 activates Pik3cd group.

## Genes
* Chat (127235330): choline O-acetyltransferase [K00623; EC 2.3.1.6]
* Pik3cd (127213428): phosphatidylinositol 4,5-bisphosphate 3-kinase catalytic subunit delta isoform [K00922; EC 2.7.1.153]
* Pik3ca (127223328): phosphatidylinositol 4,5-bisphosphate 3-kinase catalytic subunit alpha isoform isoform X1 [K00922; EC 2.7.1.153]
* Pik3cb (127238024): phosphatidylinositol 4,5-bisphosphate 3-kinase catalytic subunit beta isoform [K00922; EC 2.7.1.153]
* 127215267: LOW QUALITY PROTEIN: acetylcholinesterase-like [K01049; EC 3.1.1.7]
* Ache (127237186): LOW QUALITY PROTEIN: acetylcholinesterase [K01049; EC 3.1.1.7]
* Bcl2 (127236284): apoptosis regulator Bcl-2 [K02161]
* Pik3r2 (127217216): phosphatidylinositol 3-kinase regulatory subunit beta [K02649]
* Pik3r1 (127220972): phosphatidylinositol 3-kinase regulatory subunit alpha [K02649]
* Pik3r3 (127225197): phosphatidylinositol 3-kinase regulatory subunit gamma isoform X1 [K02649]
* Prkca (127218483): protein kinase C alpha type isoform X1 [K02677; EC 2.7.11.13]
* Hras (127228530): GTPase HRas [K02833]
* Chrm1 (127228801): muscarinic acetylcholine receptor M1 [K04129]
* Chrm2 (127214320): muscarinic acetylcholine receptor M2 [K04130]
* Chrm3 (127229782): muscarinic acetylcholine receptor M3 [K04131]
* Chrm4 (127222234): muscarinic acetylcholine receptor M4 [K04132]
* Chrm5 (127221769): muscarinic acetylcholine receptor M5 [K04133]
* 127229890: voltage-dependent calcium channel P/Q type alpha-1A [K04344]
* Prkaca (127229872): cAMP-dependent protein kinase catalytic subunit alpha isoform X1 [K04345; EC 2.7.11.11]
* Prkacb (127229917): cAMP-dependent protein kinase catalytic subunit beta isoform X1 [K04345; EC 2.7.11.11]
* Map2k1 (127231875): dual specificity mitogen-activated protein kinase kinase 1 isoform X1 [K04368; EC 2.7.12.2]
* 127216731: mitogen-activated protein kinase 1 [K04371; EC 2.7.11.24]
* Mapk1 (127226948): mitogen-activated protein kinase 1 [K04371; EC 2.7.11.24]
* Mapk3 (127228340): mitogen-activated protein kinase 3 isoform X1 [K04371; EC 2.7.11.24]
* Atf4 (127225814): cyclic AMP-dependent transcription factor ATF-4 [K04374]
* Fos (127230991): protein c-Fos [K04379]
* Jak2 (127233464): tyrosine-protein kinase JAK2 isoform X1 [K04447; EC 2.7.10.2]
* Akt3 (127223664): RAC-gamma serine/threonine-protein kinase isoform X1 [K04456; EC 2.7.11.1]
* Akt1 (127231187): RAC-alpha serine/threonine-protein kinase [K04456; EC 2.7.11.1]
* Akt2 (127239025): RAC-beta serine/threonine-protein kinase [K04456; EC 2.7.11.1]
* Camk2g (127214148): calcium/calmodulin-dependent protein kinase type II subunit gamma isoform X1 [K04515; EC 2.7.11.17]
* Camk2d (127223054): calcium/calmodulin-dependent protein kinase type II subunit delta isoform X1 [K04515; EC 2.7.11.17]
* Camk2b (127233865): calcium/calmodulin-dependent protein kinase type II subunit beta isoform X1 [K04515; EC 2.7.11.17]
* Camk2a (127234052): calcium/calmodulin-dependent protein kinase type II subunit alpha isoform X1 [K04515; EC 2.7.11.17]
* Gnao1 (127230018): guanine nucleotide-binding protein G(o) subunit alpha isoform X1 [K04534]
* Gnb1 (127213531): guanine nucleotide-binding protein G(I)/G(S)/G(T) subunit beta-1 [K04536]
* Gnb2 (127237177): guanine nucleotide-binding protein G(I)/G(S)/G(T) subunit beta-2 [K04537]
* Gnb4 (127223334): guanine nucleotide-binding protein subunit beta-4 [K04538]
* Gnb5 (127231981): guanine nucleotide-binding protein subunit beta-5 [K04539]
* Gng3 (127228816): guanine nucleotide-binding protein G(I)/G(S)/G(O) subunit gamma-3 [K04540]
* Gng4 (127229769): guanine nucleotide-binding protein G(I)/G(S)/G(O) subunit gamma-4 [K04541]
* Gngt1 (127216480): guanine nucleotide-binding protein G(T) subunit gamma-T1 [K04548]
* Gnai1 (127214410): guanine nucleotide-binding protein G(i) subunit alpha-1 [K04630]
* Gnai3 (127216863): guanine nucleotide-binding protein G(i) subunit alpha-3 [K04630]
* Gnai2 (127236958): guanine nucleotide-binding protein G(i) subunit alpha-2 [K04630]
* 127229038: guanine nucleotide-binding protein G(q) subunit alpha [K04634]
* Gna11 (127216566): guanine nucleotide-binding protein subunit alpha-11 [K04635]
* 127215786: nicotinic acetylcholine receptor alpha-3 [K04805]
* Chrna3 (127231770): nicotinic acetylcholine receptor alpha-3 [K04805]
* Chrna4 (127222492): nicotinic acetylcholine receptor alpha-4 [K04806]
* Chrna6 (127220382): nicotinic acetylcholine receptor alpha-6 [K04808]
* 127238019: nicotinic acetylcholine receptor alpha-7 [K04809]
* Chrnb2 (127232862): nicotinic acetylcholine receptor beta-2 [K04813]
* Chrnb4 (127231772): nicotinic acetylcholine receptor beta-4 [K04815]
* Cacna1b (127222557): voltage-dependent N-type calcium channel subunit alpha-1B [K04849]
* Cacna1c (127236163): voltage-dependent L-type calcium channel subunit alpha-1C isoform X1 [K04850]
* Cacna1d (127236838): voltage-dependent L-type calcium channel subunit alpha-1D isoform X1 [K04851]
* Cacna1f (127218370): voltage-dependent L-type calcium channel subunit alpha-1F [K04853]
* Cacna1s (127221312): voltage-dependent L-type calcium channel subunit alpha-1S [K04857]
* Kcnq1 (127228580): potassium voltage-gated channel subfamily KQT member 1 [K04926]
* Kcnq2 (127222491): potassium voltage-gated channel KQT-like subfamily member 2 [K04927]
* Kcnq3 (127235325): potassium voltage-gated channel KQT-like subfamily member 3 [K04928]
* Kcnq4 (127225287): potassium voltage-gated channel KQT-like subfamily member 4 [K04929]
* Kcnq5 (127236650): potassium voltage-gated channel KQT-like subfamily member 5 [K04930]
* Itpr1 (127236214): inositol 1,4,5-trisphosphate receptor type 1 isoform X1 [K04958]
* Itpr2 (127213143): inositol 1,4,5-trisphosphate receptor type 2 [K04959]
* Itpr3 (127224232): inositol 1,4,5-trisphosphate receptor type 3 isoform X1 [K04960]
* Kcnj2 (127218734): inward rectifier potassium channel 2 [K04996]
* Kcnj3 (127222509): G protein-activated inward rectifier potassium channel 1 [K04997]
* Kcnj6 (127227550): G protein-activated inward rectifier potassium channel 2 isoform X1 [K05000]
* Kcnj12 (127219178): potassium inwardly-rectifying channel subfamily J member 12/18 [K05005]
* Kcnj14 (127213668): potassium inwardly-rectifying channel subfamily J member 14 [K05007]
* Fyn (127215149): tyrosine-protein kinase Fyn isoform X1 [K05703; EC 2.7.10.2]
* Plcb4 (127221390): 1-phosphatidylinositol 4,5-bisphosphate phosphodiesterase beta-4 isoform X1 [K05858; EC 3.1.4.11]
* Plcb1 (127221392): 1-phosphatidylinositol 4,5-bisphosphate phosphodiesterase beta-1 isoform X1 [K05858; EC 3.1.4.11]
* Plcb2 (127221647): 1-phosphatidylinositol 4,5-bisphosphate phosphodiesterase beta-2 [K05858; EC 3.1.4.11]
* Plcb3 (127228774): 1-phosphatidylinositol 4,5-bisphosphate phosphodiesterase beta-3 [K05858; EC 3.1.4.11]
* Camk4 (127235144): calcium/calmodulin-dependent protein kinase type IV isoform X1 [K05869; EC 2.7.11.17]
* Creb1 (127226375): cyclic AMP-responsive element-binding protein 1 isoform X1 [K05870]
* Gnb3 (127212957): guanine nucleotide-binding protein G(I)/G(S)/G(T) subunit beta-3 [K07825]
* Kras (127213087): GTPase KRas isoform X1 [K07827]
* Nras (127233129): GTPase NRas [K07828]
* Adcy1 (127233912): adenylate cyclase type 1 [K08041; EC 4.6.1.1]
* Adcy2 (127220711): adenylate cyclase type 2 isoform X1 [K08042; EC 4.6.1.1]
* Adcy3 (127220046): adenylate cyclase type 3 [K08043; EC 4.6.1.1]
* Adcy4 (127230359): adenylate cyclase type 4 [K08044; EC 4.6.1.1]
* Adcy5 (127227112): adenylate cyclase type 5 [K08045; EC 4.6.1.1]
* Adcy6 (127226028): adenylate cyclase type 6 isoform X1 [K08046; EC 4.6.1.1]
* Adcy7 (127229980): adenylate cyclase type 7 isoform X1 [K08047; EC 4.6.1.1]
* Adcy8 (127235293): adenylate cyclase type 8 isoform X1 [K08048; EC 4.6.1.1]
* Adcy9 (127219617): adenylate cyclase type 9 isoform X1 [K08049; EC 4.6.1.1]
* Creb5 (127235522): LOW QUALITY PROTEIN: cyclic AMP-responsive element-binding protein 5 [K09047]
* Creb3l2 (127214253): cyclic AMP-responsive element-binding protein 3-like protein 2 isoform X1 [K09048]
* Creb3l3 (127216557): cyclic AMP-responsive element-binding protein 3-like protein 3 isoform X1 [K09048]
* 127217490: cyclic AMP-responsive element-binding protein 3-like protein 2 [K09048]
* Creb3l1 (127222230): cyclic AMP-responsive element-binding protein 3-like protein 1 isoform X1 [K09048]
* Creb3 (127224594): cyclic AMP-responsive element-binding protein 3 [K09048]
* Creb3l4 (127232866): cyclic AMP-responsive element-binding protein 3-like protein 4 isoform X1 [K09048]
* Slc5a7 (127236744): solute carrier family 5 (high affinity choline transporter), member 7 [K14387]
* Slc18a3 (127235354): MFS transporter, DHA1 family, solute carrier family 18 (vesicular acetylcholine transporter), member A3 [K14636]
* Prkcb (127228289): protein kinase C beta type [K19662; EC 2.7.11.13]
* Prkcg (127238613): protein kinase C gamma type [K19663; EC 2.7.11.13]
* Pik3cg (127214873): phosphatidylinositol 4,5-bisphosphate 3-kinase catalytic subunit gamma isoform [K21289; EC 2.7.1.153]
* Pik3r6 (127219102): phosphoinositide 3-kinase regulatory subunit 6 isoform X1 [K21290]
* Pik3r5 (127219103): phosphoinositide 3-kinase regulatory subunit 5 [K21290]
